Organism: Pseudoclostridium thermosuccinogenes DSM 5807, genome GCF_002896855.1 (Clostridia); 4 of 8 orthologous groups of one pathway present.

- PlsC, 1-acyl-sn-glycerol-3-phosphate acyltransferase (COG0204; EC 2.3.1.51): CDO33_RS07300 (WP_103083093.1, 197 aa)
  a 1-acyl-sn-glycero-3-phosphate + an acyl-CoA = a 1,2-diacyl-sn-glycero-3-phosphate + CoA
- CdsA, CDP-diglyceride synthetase (COG0575; EC 2.7.7.41): CDO33_RS05960 (WP_103080277.1, 282 aa)
  a 1,2-diacyl-sn-glycero-3-phosphate + CTP + H(+) = a CDP-1,2-diacyl-sn-glycerol + diphosphate
- PgsA, Phosphatidylglycerophosphate synthase (COG0558; EC 2.7.8.5): CDO33_RS05745 (WP_103080183.1, 179 aa), CDO33_RS08460 (WP_103081199.1, 213 aa)
  a CDP-1,2-diacyl-sn-glycerol + sn-glycerol 3-phosphate = a 1,2-diacyl-sn-glycero-3-phospho-(1'-sn-glycero-3'-phosphate) + CMP + H(+)
- PgpB, Membrane-associated phospholipid phosphatase (COG0671; EC 3.1.3.27): CDO33_RS09795 (WP_103082191.1, 180 aa)
  a 1,2-diacyl-sn-glycero-3-phospho-(1'-sn-glycero-3'-phosphate) + H2O = a 1,2-diacyl-sn-glycero-3-phospho-(1'-sn-glycerol) + phosphate
Not found in this genome: PlsB (COG2937), Cls (COG1502), Psd (COG0688), PgpA (COG1267)

Pathway or system: Phospholipid biosynthesis.
